A KEGG organism pathway
Organism: Spirosoma aureum (Prokaryotes > Bacteria > Bacteroidota > Spirosoma)
Projected from a reference pathway through KEGG orthologs, so not all of it need apply to this organism.

## Reaction sequence 1
1. 5-Phospho-alpha-D-ribose 1-diphosphate + L-Glutamine => 5-Phosphoribosylamine. 5-Phosphoribosylamine + Diphosphate + L-Glutamate <=> L-Glutamine + 5-Phospho-alpha-D-ribose 1-diphosphate + H2O (R01072, EC 2.4.2.14). Catalysed by amidophosphoribosyltransferase: G8759_26855.
2. 5-Phosphoribosylamine => 5'-Phosphoribosylglycinamide. ATP + 5-Phosphoribosylamine + Glycine <=> ADP + Orthophosphate + 5'-Phosphoribosylglycinamide (R04144, EC 6.3.4.13). Catalysed by phosphoribosylamine---glycine ligase: purD (G8759_00915).
3. 5'-Phosphoribosylglycinamide => 5'-Phosphoribosyl-N-formylglycinamide. 10-Formyltetrahydrofolate + 5'-Phosphoribosylglycinamide <=> Tetrahydrofolate + 5'-Phosphoribosyl-N-formylglycinamide (R04325, EC 2.1.2.2). Catalysed by phosphoribosylglycinamide formyltransferase 1: purN (G8759_34500).
4. 5'-Phosphoribosyl-N-formylglycinamide => 2-(Formamido)-N1-(5'-phosphoribosyl)acetamidine. ATP + 5'-Phosphoribosyl-N-formylglycinamide + L-Glutamine + H2O <=> ADP + Orthophosphate + 2-(Formamido)-N1-(5'-phosphoribosyl)acetamidine + L-Glutamate (R04463, EC 6.3.5.3). Catalysed by phosphoribosylformylglycinamidine synthase subunit PurS: purS (G8759_07620); phosphoribosylformylglycinamidine synthase subunit PurQ / glutaminase: purQ (G8759_11040); phosphoribosylformylglycinamidine synthase subunit PurL: purL (G8759_10330).
5. 2-(Formamido)-N1-(5'-phosphoribosyl)acetamidine => Aminoimidazole ribotide. ATP + 2-(Formamido)-N1-(5'-phosphoribosyl)acetamidine <=> ADP + Orthophosphate + Aminoimidazole ribotide (R04208, EC 6.3.3.1). Catalysed by phosphoribosylformylglycinamidine cyclo-ligase: G8759_03425.
6. Aminoimidazole ribotide => 5-Carboxyamino-1-(5-phospho-D-ribosyl)imidazole. ATP + Aminoimidazole ribotide + HCO3- <=> ADP + Orthophosphate + 5-Carboxyamino-1-(5-phospho-D-ribosyl)imidazole (R07404, EC 6.3.4.18). Catalysed by 5-(carboxyamino)imidazole ribonucleotide synthase: G8759_29280.
7. 5-Carboxyamino-1-(5-phospho-D-ribosyl)imidazole <=> 1-(5-Phospho-D-ribosyl)-5-amino-4-imidazolecarboxylate (R07405, EC 5.4.99.18). Catalysed by 5-(carboxyamino)imidazole ribonucleotide mutase: purE (G8759_03405).
8. 1-(5-Phospho-D-ribosyl)-5-amino-4-imidazolecarboxylate <=> 1-(5'-Phosphoribosyl)-5-amino-4-(N-succinocarboxamide)-imidazole. ATP + 1-(5-Phospho-D-ribosyl)-5-amino-4-imidazolecarboxylate + L-Aspartate <=> ADP + Orthophosphate + 1-(5'-Phosphoribosyl)-5-amino-4-(N-succinocarboxamide)-imidazole (R04591, EC 6.3.2.6). Catalysed by phosphoribosylaminoimidazole-succinocarboxamide synthase: G8759_31545.
9. 1-(5'-Phosphoribosyl)-5-amino-4-(N-succinocarboxamide)-imidazole <=> 1-(5'-Phosphoribosyl)-5-amino-4-imidazolecarboxamide. 1-(5'-Phosphoribosyl)-5-amino-4-(N-succinocarboxamide)-imidazole <=> Fumarate + 1-(5'-Phosphoribosyl)-5-amino-4-imidazolecarboxamide (R04559, EC 4.3.2.2). Catalysed by adenylosuccinate lyase: purB (G8759_00960).
10. 1-(5'-Phosphoribosyl)-5-amino-4-imidazolecarboxamide => 1-(5'-Phosphoribosyl)-5-formamido-4-imidazolecarboxamide. 10-Formyltetrahydrofolate + 1-(5'-Phosphoribosyl)-5-amino-4-imidazolecarboxamide <=> Tetrahydrofolate + 1-(5'-Phosphoribosyl)-5-formamido-4-imidazolecarboxamide (R04560, EC 2.1.2.3). Catalysed by phosphoribosylaminoimidazolecarboxamide formyltransferase / IMP cyclohydrolase: purH (G8759_02355).
11. 1-(5'-Phosphoribosyl)-5-formamido-4-imidazolecarboxamide <=> IMP. IMP + H2O <=> 1-(5'-Phosphoribosyl)-5-formamido-4-imidazolecarboxamide (R01127, EC 3.5.4.10). Catalysed by phosphoribosylaminoimidazolecarboxamide formyltransferase / IMP cyclohydrolase: purH.

## Reaction sequence 2 (genes listed for only part of it)
1. AMP => IMP. Reaction R00181. No gene is listed for this step.
2. IMP => Inosine. IMP + H2O <=> Inosine + Orthophosphate (R01126, EC 3.1.3.5). Catalysed by 5'-nucleotidase: G8759_11045, G8759_24580; 5'/3'-nucleotidase: surE (G8759_22000).
3. From the substrate of step 1: AMP => Adenosine. AMP + H2O <=> Adenosine + Orthophosphate (R00183, EC 3.1.3.5). Catalysed by 5'-nucleotidase: G8759_11045, G8759_24580; 5'/3'-nucleotidase: surE.
4. Adenosine => Inosine. Adenosine + H2O <=> Inosine + Ammonia (R01560, EC 3.5.4.4). Catalysed by purine-nucleoside/S-methyl-5'-thioadenosine phosphorylase / adenosine deaminase: pgeF (G8759_08025).
5. Inosine <=> Hypoxanthine. Inosine + Orthophosphate <=> Hypoxanthine + alpha-D-Ribose 1-phosphate (R01863, EC 2.4.2.1). Catalysed by purine-nucleoside/S-methyl-5'-thioadenosine phosphorylase / adenosine deaminase: pgeF.
6. Hypoxanthine => Xanthine. Hypoxanthine + NAD+ + H2O <=> Xanthine + NADH + H+ (R01768, EC 1.17.1.4). Catalysed by xanthine dehydrogenase YagR molybdenum-binding subunit: G8759_35025, G8759_19660; xanthine dehydrogenase YagS FAD-binding subunit: G8759_35030, G8759_19655; xanthine dehydrogenase small subunit: G8759_09090; xanthine dehydrogenase large subunit: G8759_09085; xanthine dehydrogenase YagT iron-sulfur-binding subunit: G8759_35035, G8759_19650.
7. Xanthine => Urate. Xanthine + NAD+ + H2O <=> Urate + NADH + H+ (R02103, EC 1.17.1.4). Catalysed by xanthine dehydrogenase YagR molybdenum-binding subunit: G8759_35025, G8759_19660; xanthine dehydrogenase YagS FAD-binding subunit: G8759_35030, G8759_19655; xanthine dehydrogenase small subunit: G8759_09090; xanthine dehydrogenase large subunit: G8759_09085; xanthine dehydrogenase YagT iron-sulfur-binding subunit: G8759_35035, G8759_19650.

## Reaction sequence 3
1. IMP => Xanthosine 5'-phosphate. IMP + NAD+ + H2O <=> Xanthosine 5'-phosphate + NADH + H+ (R01130, EC 1.1.1.205). Catalysed by IMP dehydrogenase: guaB (G8759_30415).
2. Xanthosine 5'-phosphate => GMP. ATP + Xanthosine 5'-phosphate + Ammonia <=> AMP + Diphosphate + GMP (R01230, EC 6.3.5.2). Catalysed by GMP synthase (glutamine-hydrolysing): guaA (G8759_31685). Alternatively: ATP + Xanthosine 5'-phosphate + L-Glutamine + H2O <=> AMP + Diphosphate + GMP + L-Glutamate (R01231, EC 6.3.5.2). Catalysed by GMP synthase (glutamine-hydrolysing): guaA.
3. GMP <=> GDP. ATP + GMP <=> ADP + GDP (R00332, EC 2.7.4.8). Catalysed by guanylate kinase: gmk (G8759_01980).
4. GDP <=> GTP. ATP + GDP <=> ADP + GTP (R00330, EC 2.7.4.6). Catalysed by nucleoside-diphosphate kinase: G8759_03495.

## Reaction sequence 4
1. IMP => N6-(1,2-Dicarboxyethyl)-AMP. GTP + IMP + L-Aspartate <=> GDP + Orthophosphate + N6-(1,2-Dicarboxyethyl)-AMP (R01135, EC 6.3.4.4). Catalysed by adenylosuccinate synthase: G8759_18405.
2. N6-(1,2-Dicarboxyethyl)-AMP => AMP. N6-(1,2-Dicarboxyethyl)-AMP <=> Fumarate + AMP (R01083, EC 4.3.2.2). Catalysed by adenylosuccinate lyase: purB.
3. AMP <=> ADP. ATP + AMP <=> 2 ADP (R00127, EC 2.7.4.3). Catalysed by adenylate kinase: G8759_35415.
4. ADP <=> ATP. ATP + NDP <=> ADP + Nucleoside triphosphate (R00331, EC 2.7.4.6). Catalysed by nucleoside-diphosphate kinase: G8759_03495.

## Reaction sequence 5
1. ADP => dADP. dADP + Thioredoxin disulfide + H2O <=> Thioredoxin + ADP (R02017, EC 1.17.4.1). Catalysed by ribonucleoside-diphosphate reductase alpha chain: G8759_27170; ribonucleoside-diphosphate reductase beta chain: G8759_33830.
2. dADP <=> dATP. ATP + dADP <=> ADP + dATP (R01137, EC 2.7.4.6). Catalysed by nucleoside-diphosphate kinase: G8759_03495.
3. New starting compound: GDP => dGDP. dGDP + Thioredoxin disulfide + H2O <=> GDP + Thioredoxin (R02019, EC 1.17.4.1). Catalysed by ribonucleoside-diphosphate reductase alpha chain: G8759_27170; ribonucleoside-diphosphate reductase beta chain: G8759_33830.
4. dGDP <=> dGTP. ATP + dGDP <=> ADP + dGTP (R01857, EC 2.7.4.6). Catalysed by nucleoside-diphosphate kinase: G8759_03495.
5. New starting compound: CDP => dCDP. dCDP + Thioredoxin disulfide + H2O <=> Thioredoxin + CDP (R02024, EC 1.17.4.1). Catalysed by ribonucleoside-diphosphate reductase alpha chain: G8759_27170; ribonucleoside-diphosphate reductase beta chain: G8759_33830.
6. dCDP => dCTP. ATP + dCDP <=> ADP + dCTP (R02326, EC 2.7.4.6). Catalysed by nucleoside-diphosphate kinase: G8759_03495.
7. New starting compound: UDP => dUDP. dUDP + Thioredoxin disulfide + H2O <=> Thioredoxin + UDP (R02018, EC 1.17.4.1). Catalysed by ribonucleoside-diphosphate reductase alpha chain: G8759_27170; ribonucleoside-diphosphate reductase beta chain: G8759_33830.
8. dUDP => dUTP. ATP + dUDP <=> ADP + dUTP (R02331, EC 2.7.4.6). Catalysed by nucleoside-diphosphate kinase: G8759_03495.

## Reaction sequence 6
1. GMP => Guanosine. GMP + H2O <=> Guanosine + Orthophosphate (R01227, EC 3.1.3.5). Catalysed by 5'-nucleotidase: G8759_11045, G8759_24580; 5'/3'-nucleotidase: surE.
2. Guanosine <=> Guanine. Guanosine + Orthophosphate <=> Guanine + alpha-D-Ribose 1-phosphate (R02147, EC 2.4.2.1). Catalysed by purine-nucleoside/S-methyl-5'-thioadenosine phosphorylase / adenosine deaminase: pgeF.
3. Guanine => Xanthine. Guanine + H2O <=> Xanthine + Ammonia (R01676, EC 3.5.4.3). Catalysed by guanine deaminase: G8759_31785.
4. Xanthine => Urate. Reaction R02103 (G8759_35025, G8759_19660, G8759_35030, G8759_19655, G8759_09090, G8759_09085, G8759_35035, G8759_19650), as in step 7 of reaction sequence 2.

## Reaction sequence 7 (genes listed for only part of it)
1. Xanthine => Urate. Reaction R02103 (G8759_35025, G8759_19660, G8759_35030, G8759_19655, G8759_09090, G8759_09085, G8759_35035, G8759_19650), as in step 7 of reaction sequence 2.
2. Urate => 5-Hydroxyisourate. Urate + Oxygen + H2O <=> 5-Hydroxyisourate + Hydrogen peroxide (R02106, EC 1.7.3.3). Catalysed by urate oxidase: pucL (G8759_09020).
3. 5-Hydroxyisourate => 5-Hydroxy-2-oxo-4-ureido-2,5-dihydro-1H-imidazole-5-carboxylate. 5-Hydroxyisourate + H2O <=> 5-Hydroxy-2-oxo-4-ureido-2,5-dihydro-1H-imidazole-5-carboxylate (R06601, EC 3.5.2.17). Catalysed by 5-hydroxyisourate hydrolase: uraH (G8759_08995).
4. 5-Hydroxy-2-oxo-4-ureido-2,5-dihydro-1H-imidazole-5-carboxylate => (S)-Allantoin. 5-Hydroxy-2-oxo-4-ureido-2,5-dihydro-1H-imidazole-5-carboxylate <=> (S)-Allantoin + CO2 (R06604, EC 4.1.1.97). Catalysed by 2-oxo-4-hydroxy-4-carboxy-5-ureidoimidazoline decarboxylase: uraD (G8759_09000).
5. (S)-Allantoin <=> Allantoate. (S)-Allantoin + H2O <=> Allantoate (R02425, EC 3.5.2.5). Catalysed by allantoinase: allB (G8759_09015).
6. Allantoate <=> Urea. Reaction R02422. No gene is listed for this step.

## Further reactions
* D-Ribose 5-phosphate => 5-Phospho-alpha-D-ribose 1-diphosphate. ATP + D-Ribose 5-phosphate <=> AMP + 5-Phospho-alpha-D-ribose 1-diphosphate (R01049, EC 2.7.6.1). Catalysed by ribose-phosphate pyrophosphokinase: G8759_26480.
* AMP => Adenine. AMP + H2O <=> Adenine + D-Ribose 5-phosphate (R00182, EC 3.2.2.4). Catalysed by AMP nucleosidase: G8759_28285.
* Adenine => Hypoxanthine. Adenine + H2O <=> Hypoxanthine + Ammonia (R01244, EC 3.5.4.2). Catalysed by adenine deaminase: ade (G8759_11285).
* Hypoxanthine => IMP. IMP + Diphosphate <=> Hypoxanthine + 5-Phospho-alpha-D-ribose 1-diphosphate (R01132, EC 2.4.2.8). Catalysed by hypoxanthine phosphoribosyltransferase: hpt (G8759_00125).
* Deoxyadenosine => dAMP. ATP + Deoxyadenosine <=> ADP + dAMP (R02089, EC 2.7.1.76). Catalysed by deoxyadenosine/deoxycytidine kinase: G8759_21980.
* dAMP <=> dADP. ATP + dAMP <=> ADP + dADP (R01547, EC 2.7.4.3). Catalysed by adenylate kinase: G8759_35415.
* dAMP <=> Deoxyadenosine. dAMP + H2O <=> Deoxyadenosine + Orthophosphate (R02088, EC 3.1.3.5). Catalysed by 5'-nucleotidase: G8759_11045, G8759_24580; 5'/3'-nucleotidase: surE.
* Adenosine <=> Adenine. Adenosine + Orthophosphate <=> Adenine + alpha-D-Ribose 1-phosphate (R01561, EC 2.4.2.1). Catalysed by purine-nucleoside/S-methyl-5'-thioadenosine phosphorylase / adenosine deaminase: pgeF.
* Xanthine => Xanthosine 5'-phosphate. Xanthosine 5'-phosphate + Diphosphate <=> Xanthine + 5-Phospho-alpha-D-ribose 1-diphosphate (R02142, EC 2.4.2.8). Catalysed by hypoxanthine phosphoribosyltransferase: hpt.
* Xanthosine 5'-phosphate => Xanthosine. Xanthosine 5'-phosphate + H2O <=> Xanthosine + Orthophosphate (R02719, EC 3.1.3.5). Catalysed by 5'-nucleotidase: G8759_11045, G8759_24580; 5'/3'-nucleotidase: surE.
* Allantoate => (S)-Ureidoglycine. Allantoate + H2O <=> (S)-Ureidoglycine + Ammonia + CO2 (R02423, EC 3.5.3.9). Catalysed by allantoate deiminase: G8759_09010.
* (S)-Ureidoglycine => (S)-Ureidoglycolate. (S)-Ureidoglycine + H2O <=> (S)-Ureidoglycolate + Ammonia (R05554, EC 3.5.3.26). Catalysed by (S)-ureidoglycine aminohydrolase: G8759_09005.
* Urea => HCO3- + Ammonia. Urea + 2 H2O <=> HCO3- + 2 Ammonia (R13420, EC 3.5.1.5). Catalysed by urease subunit alpha: ureC (G8759_09055); urease subunit beta: G8759_09060; urease subunit gamma: ureA (G8759_09065).
* ATP => 3',5'-Cyclic AMP. ATP <=> 3',5'-Cyclic AMP + Diphosphate (R00089, EC 4.6.1.1). Catalysed by adenylate cyclase: G8759_05215, G8759_15045, G8759_15745, G8759_24950.
* 3',5'-Cyclic AMP => AMP. 3',5'-Cyclic AMP + H2O <=> AMP (R00191, EC 3.1.4.53). Catalysed by 3',5'-cyclic-AMP phosphodiesterase: G8759_30315, G8759_11360.
* Guanine => GMP. GMP + Diphosphate <=> Guanine + 5-Phospho-alpha-D-ribose 1-diphosphate (R01229, EC 2.4.2.8). Catalysed by hypoxanthine phosphoribosyltransferase: hpt.
* dGTP => dGMP. dGTP + H2O <=> dGMP + Diphosphate (R01855, EC 3.6.1.-). Catalysed by XTP/dITP diphosphohydrolase: rdgB (G8759_03480).
* dGMP <=> Deoxyguanosine. dGMP + H2O <=> Deoxyguanosine + Orthophosphate (R01968, EC 3.1.3.5). Catalysed by 5'-nucleotidase: G8759_11045, G8759_24580; 5'/3'-nucleotidase: surE.
* dGMP <=> dGDP. ATP + dGMP <=> ADP + dGDP (R02090, EC 2.7.4.8). Catalysed by guanylate kinase: gmk.
* N6-Succino-2-amino-2'-deoxyadenylate => dZMP. N6-Succino-2-amino-2'-deoxyadenylate <=> dZMP + Fumarate (R12851, EC 4.3.2.2). Catalysed by adenylosuccinate lyase: purB.
* dZMP => dZDP. dZMP + ATP <=> dZDP + ADP (R12852, EC 2.7.4.8). Catalysed by guanylate kinase: gmk.
* dZDP => dZTP. dZDP + ATP <=> dZTP + ADP (R12853, EC 2.7.4.6). Catalysed by nucleoside-diphosphate kinase: G8759_03495.
* GTP => Guanosine 3'-diphosphate 5'-triphosphate. ATP + GTP <=> AMP + Guanosine 3'-diphosphate 5'-triphosphate (R00429, EC 2.7.6.5). Catalysed by GTP diphosphokinase / guanosine-3',5'-bis(diphosphate) 3'-diphosphatase: G8759_18420.
* Guanosine 3'-diphosphate 5'-triphosphate <=> Guanosine 3',5'-bis(diphosphate). Guanosine 3'-diphosphate 5'-triphosphate + H2O <=> Guanosine 3',5'-bis(diphosphate) + Orthophosphate (R03409, EC 3.6.1.11, 3.6.1.40). Catalysed by exopolyphosphatase / guanosine-5'-triphosphate,3'-diphosphate pyrophosphatase: G8759_29040, G8759_33040.
* Guanosine 3',5'-bis(diphosphate) <=> GDP. Guanosine 3',5'-bis(diphosphate) + H2O <=> GDP + Diphosphate (R00336, EC 3.1.7.2). Catalysed by GTP diphosphokinase / guanosine-3',5'-bis(diphosphate) 3'-diphosphatase: G8759_18420.
* GTP => 3',5'-Cyclic GMP. GTP <=> 3',5'-Cyclic GMP + Diphosphate (R00434, EC 4.6.1.1). Catalysed by adenylate cyclase: G8759_05215, G8759_15045, G8759_15745, G8759_24950.
* IDP <=> ITP. ATP + IDP <=> ADP + ITP (R00722, EC 2.7.4.6). Catalysed by nucleoside-diphosphate kinase: G8759_03495.
* ITP => IMP. ITP + H2O <=> IMP + Diphosphate (R00720, EC 3.6.1.66). Catalysed by XTP/dITP diphosphohydrolase: rdgB.
* ADP-ribose => D-Ribose 5-phosphate. ADP-ribose + H2O <=> AMP + D-Ribose 5-phosphate (R01054, EC 3.6.1.13, 3.6.1.-). Catalysed by ADP-ribose diphosphatase: G8759_22025.
* ADP-ribose => alpha-D-Ribose 1-phosphate. ADP-ribose + H2O <=> alpha-D-Ribose 1-phosphate + AMP (R01885, EC 3.6.1.21). Catalysed by ADP-sugar diphosphatase: G8759_04015.
* alpha-D-Ribose 1-phosphate <=> D-Ribose 5-phosphate (R01057, EC 5.4.2.2). Catalysed by phosphoglucomutase: G8759_06945.
* XTP => Xanthosine 5'-phosphate. XTP + H2O <=> Xanthosine 5'-phosphate + Diphosphate (R02720, EC 3.6.1.66). Catalysed by XTP/dITP diphosphohydrolase: rdgB.
* dIDP <=> dITP. ATP + dIDP <=> ADP + dITP (R03530, EC 2.7.4.6). Catalysed by nucleoside-diphosphate kinase: G8759_03495.
* dITP => 2'-Deoxyinosine 5'-phosphate. dITP + H2O <=> 2'-Deoxyinosine 5'-phosphate + Diphosphate (R03531, EC 3.6.1.66). Catalysed by XTP/dITP diphosphohydrolase: rdgB.
* 3'-AMP => Adenosine. 3'-AMP + H2O <=> Adenosine + Orthophosphate (R01562, EC 3.1.3.6). Catalysed by 5'/3'-nucleotidase: surE.
* Guanosine 3'-phosphate => Guanosine. Guanosine 3'-phosphate + H2O <=> Guanosine + Orthophosphate (R02148, EC 3.1.3.6). Catalysed by 5'/3'-nucleotidase: surE.
* Sulfate => Adenylyl sulfate. ATP + Sulfate <=> Diphosphate + Adenylyl sulfate (R00529, EC 2.7.7.4). Catalysed by sulfate adenylyltransferase subunit 1: G8759_20500; sulfate adenylyltransferase subunit 2: cysD (G8759_20495).

Name of this pathway: Purine metabolism - Spirosoma aureum
KEGG pathway spib00230
Class: Metabolism > Nucleotide metabolism

## Modules complete in this genome
* De novo purine biosynthesis, PRPP + glutamine => IMP (M00048)
* Adenine ribonucleotide biosynthesis, IMP => ADP,ATP (M00049)
* Guanine ribonucleotide biosynthesis, IMP => GDP,GTP (M00050)
* Deoxyribonucleotide biosynthesis, ADP/GDP/CDP/UDP => dATP/dGTP/dCTP/dUTP (M00053)
* PRPP biosynthesis, ribose-5P => PRPP (M00005)
* Guanine ribonucleotide degradation, GMP => Urate (M00959)
* Adenine ribonucleotide degradation, AMP => Urate (M00958)
